Organism: Bombyx mandarina. Proteins placed by automatic annotation (unreviewed entries).

Sub-pathway: L-arginine from L-ornithine and carbamoyl phosphate
Step 2 of 3: argininosuccinate synthase (EC 6.3.4.5). Genes: LOC114245530 (A0A6J2JZK3)
  L-citrulline + L-aspartate + ATP = 2-(N(omega)-L-arginino)succinate + AMP + diphosphate + H(+) [RHEA:10932]

Not placed at a step:
Other members. Genes: LOC114245533 (A0A6J2JVW6)

Pathway: L-arginine biosynthesis (amino-acid biosynthesis) in Bombyx mandarina.
